Pathway: Cationic antimicrobial peptide (CAMP) resistance - Sinorhizobium americanum
KEGG pathway same01503
Organism: Sinorhizobium americanum (Prokaryotes > Bacteria > Alphaproteobacteria > Sinorhizobium)
The steps and any description are KEGG's general ones. This genome's genes are matched to them by orthology.
Class: Human Diseases > Drug resistance: antimicrobial

Cationic antimicrobial peptides (CAMPs) play an important role in host defense against microbial infection and are key components of the innate immune response. These are found among all classes of life ranging from prokaryotes to humans. In addition to the natural peptides, thousands of synthetic variants have been produced. CAMPs weaken the integrity of the bacterial inner and outer membranes and subsequently kill bacterial cells. On the other hand, bacteria have developed a number of mechanisms against CAMPs. These resistance mechanisms include decreased affinity to CAMPs by substitution of anionic cell surface constituents with cationic molecules; biosynthesis and crosslinking of cell envelope components; external trapping mechanisms that bind or neutralize the CAMPs by direct secretion of proteins, or the release of CAMPs binding molecules from the host cell surface; membrane efflux pumps; and production of peptidases.

## Interactions and regulation (reference wiring, genes placed by orthology)
* Key: -> activation, -| inhibition, => induced expression, =| repressed expression, --- binding, -+- dissociation, ..> indirect effect, -/- lost interaction, ... state change.
* SAMCFNEI73_Ch2393 [prtC]/SAMCFNEI73_Ch3054 [prtC] -| LL-37

## Genes
* eptA (SAMCFNEI73_pC0998): phosphoethanolamine transferase EptA [K03760; EC 2.7.8.43]
* SAMCFNEI73_Ch2393: calcium-binding hemolysin-like protein [K01406; EC 3.4.24.40]
* SAMCFNEI73_Ch3054: alkaline phosphatase [K01406; EC 3.4.24.40]
* prtC (SAMCFNEI73_pC1314): serralysin
